A KEGG organism pathway
Organism: Mediterraneibacter gnavus (Prokaryotes > Bacteria > Clostridia > Mediterraneibacter)
Projected from a reference pathway through KEGG orthologs, so not all of it need apply to this organism.

[Reaction sequence 1]
1) Cob(II)yrinate a,c diamide => Adenosyl cobyrinate a,c diamide. 2 ATP + 2 Cob(II)yrinate a,c diamide + [Reduced NADPH---hemoprotein reductase] <=> 2 Triphosphate + 2 Adenosyl cobyrinate a,c diamide + [Oxidized NADPH---hemoprotein reductase] (R12184, EC 2.5.1.17). Catalysed by cob(I)alamin adenosyltransferase: RGna_06670; cob(I)alamin adenosyltransferase: RGna_05625.
2) Adenosyl cobyrinate a,c diamide => Adenosyl cobyrinate hexaamide. Adenosyl cobyrinate a,c diamide + 4 L-Glutamine + 4 ATP + 4 H2O <=> Adenosyl cobyrinate hexaamide + 4 L-Glutamate + 4 Orthophosphate + 4 ADP (R05225, EC 6.3.5.10). Catalysed by adenosylcobyric acid synthase: RGna_05540.
3) Adenosyl cobyrinate hexaamide => Adenosyl cobinamide. ATP + Adenosyl cobyrinate hexaamide + (R)-1-Aminopropan-2-ol <=> ADP + Orthophosphate + Adenosyl cobinamide (R07302, EC 6.3.1.10). Catalysed by adenosylcobinamide-phosphate synthase: cobD (RGna_05550).
4) Adenosyl cobinamide => Adenosyl cobinamide phosphate. Adenosyl cobinamide + ATP <=> Adenosyl cobinamide phosphate + ADP (R05221, EC 2.7.1.156). Catalysed by adenosylcobinamide kinase / adenosylcobinamide-phosphate guanylyltransferase: RGna_05505. Alternatively: Adenosyl cobinamide + GTP <=> Adenosyl cobinamide phosphate + GDP (R06558, EC 2.7.1.156). Catalysed by adenosylcobinamide kinase / adenosylcobinamide-phosphate guanylyltransferase: RGna_05505.
* Alternative to steps 3-4: Adenosyl cobyrinate hexaamide => Adenosyl cobinamide phosphate. Adenosyl cobyrinate hexaamide + D-1-Aminopropan-2-ol O-phosphate + ATP <=> Adenosyl cobinamide phosphate + ADP + Orthophosphate (R06529, EC 6.3.1.10). Catalysed by adenosylcobinamide-phosphate synthase: cobD.
5) Adenosyl cobinamide phosphate => Adenosine-GDP-cobinamide. Adenosyl cobinamide phosphate + GTP <=> Adenosine-GDP-cobinamide + Diphosphate (R05222, EC 2.7.7.62). Catalysed by adenosylcobinamide kinase / adenosylcobinamide-phosphate guanylyltransferase: RGna_05505.
6) New starting compound: Dimethylbenzimidazole => N1-(5-Phospho-alpha-D-ribosyl)-5,6-dimethylbenzimidazole. Nicotinate D-ribonucleotide + Dimethylbenzimidazole <=> Nicotinate + N1-(5-Phospho-alpha-D-ribosyl)-5,6-dimethylbenzimidazole + H+ (R04148, EC 2.4.2.21). Catalysed by nicotinate-nucleotide--dimethylbenzimidazole phosphoribosyltransferase: cobT (RGna_05565).
7) N1-(5-Phospho-alpha-D-ribosyl)-5,6-dimethylbenzimidazole => alpha-Ribazole. N1-(5-Phospho-alpha-D-ribosyl)-5,6-dimethylbenzimidazole + H2O <=> alpha-Ribazole + Orthophosphate (R04594, EC 3.1.3.73). Catalysed by alpha-ribazole phosphatase: RGna_05555.
8) Adenosine-GDP-cobinamide + alpha-Ribazole => Cobamide coenzyme. Cobamide coenzyme + GMP <=> Adenosine-GDP-cobinamide + alpha-Ribazole (R05223, EC 2.7.8.26). Catalysed by adenosylcobinamide-GDP ribazoletransferase: cobS (RGna_05560).

[Reaction sequence 2]
1) Uroporphyrinogen III => Precorrin 2. 2 S-Adenosyl-L-methionine + Uroporphyrinogen III <=> 2 S-Adenosyl-L-homocysteine + Precorrin 2 (R03194, EC 2.1.1.107). Catalysed by uroporphyrinogen III methyltransferase / synthase: cobA (RGna_05530).
2) Precorrin 2 => Sirohydrochlorin. Precorrin 2 + NAD+ <=> Sirohydrochlorin + NADH + H+ (R03947, EC 1.3.1.76). Catalysed by precorrin-2 dehydrogenase: RGna_05490.
3) Sirohydrochlorin => Cobalt-sirohydrochlorin. Sirohydrochlorin + Cobalt ion <=> Cobalt-sirohydrochlorin + 2 H+ (R05807, EC 4.99.1.3). Catalysed by sirohydrochlorin cobaltochelatase: RGna_05600.
4) Cobalt-sirohydrochlorin => Cobalt-factor III. Cobalt-sirohydrochlorin + S-Adenosyl-L-methionine <=> Cobalt-factor III + S-Adenosyl-L-homocysteine (R05808, EC 2.1.1.151). Catalysed by precorrin-2/cobalt-factor-2 C20-methyltransferase: cobI (RGna_05590).
5) Cobalt-factor III => Cobalt-precorrin 4. S-Adenosyl-L-methionine + Cobalt-factor III + Reduced acceptor <=> S-Adenosyl-L-homocysteine + Cobalt-precorrin 4 + Acceptor (R11580, EC 2.1.1.272). Catalysed by precorrin-3B C17-methyltransferase / cobalt-factor III methyltransferase: cobJ (RGna_05580).
6) Cobalt-precorrin 4 => Cobalt-precorrin 5A. Cobalt-precorrin 4 + S-Adenosyl-L-methionine <=> Cobalt-precorrin 5A + S-Adenosyl-L-homocysteine (R05810, EC 2.1.1.271). Catalysed by precorrin-4/cobalt-precorrin-4 C11-methyltransferase: cobM (RGna_05585).
7) Cobalt-precorrin 5A => Cobalt-precorrin 5B. Cobalt-precorrin 5A + H2O <=> Cobalt-precorrin 5B + Acetaldehyde (R07772, EC 3.7.1.12). Catalysed by cobalt-precorrin 5A hydrolase: RGna_05635.
8) Cobalt-precorrin 5B => Cobalt-precorrin 6. Cobalt-precorrin 5B + S-Adenosyl-L-methionine <=> Cobalt-precorrin 6 + S-Adenosyl-L-homocysteine (R07773, EC 2.1.1.195). Catalysed by cobalt-precorrin-5B (C1)-methyltransferase: cbiD (RGna_05595).
9) Cobalt-precorrin 6 => Cobalt-dihydro-precorrin 6. Cobalt-precorrin 6 + NADH + H+ <=> Cobalt-dihydro-precorrin 6 + NAD+ (R05812, EC 1.3.1.106). Catalysed by precorrin-6A/cobalt-precorrin-6A reductase: cobK (RGna_05630).
10) Cobalt-dihydro-precorrin 6 => Cobalt-precorrin 7. Cobalt-dihydro-precorrin 6 + S-Adenosyl-L-methionine <=> Cobalt-precorrin 7 + S-Adenosyl-L-homocysteine + CO2 (R07774, EC 2.1.1.196). Catalysed by precorrin-6B C5,15-methyltransferase / cobalt-precorrin-6B C5,C15-methyltransferase: cbiT (RGna_05575).
11) Cobalt-precorrin 7 => Cobalt-precorrin 8. Cobalt-precorrin 7 + S-Adenosyl-L-methionine <=> Cobalt-precorrin 8 + S-Adenosyl-L-homocysteine (R07775, EC 2.1.1.289). Catalysed by precorrin-6B C5,15-methyltransferase / cobalt-precorrin-6B C5,C15-methyltransferase: cbiT.
12) Cobalt-precorrin 8 <=> Cobyrinate (R05814, EC 5.4.99.60). Catalysed by precorrin-8X/cobalt-precorrin-8 methylmutase: cbiC (RGna_05495).
13) Cobyrinate => Cob(II)yrinate a,c diamide. Cobyrinate + 2 L-Glutamine + 2 ATP + 2 H2O <=> Cob(II)yrinate a,c diamide + 2 L-Glutamate + 2 ADP + 2 Orthophosphate (R05815, EC 6.3.5.11). Catalysed by cobyrinic acid a,c-diamide synthase: RGna_05570.

[Reaction sequence 3 (genes listed for only part of it)]
1) Uroporphyrinogen III => Precorrin 2. Reaction R03194 (cobA), as in step 1 of reaction sequence 2.
2) Precorrin 2 => Precorrin 3A. S-Adenosyl-L-methionine + Precorrin 2 <=> S-Adenosyl-L-homocysteine + Precorrin 3A + H+ (R03948, EC 2.1.1.130). Catalysed by precorrin-2/cobalt-factor-2 C20-methyltransferase: cobI.
3) Precorrin 3A => Precorrin 3B. Reaction R05217. No gene is listed for this step.
4) Precorrin 3B => Precorrin 4. S-Adenosyl-L-methionine + Precorrin 3B <=> S-Adenosyl-L-homocysteine + Precorrin 4 (R05180, EC 2.1.1.131). Catalysed by precorrin-3B C17-methyltransferase / cobalt-factor III methyltransferase: cobJ.
5) Precorrin 4 => Precorrin 5. S-Adenosyl-L-methionine + Precorrin 4 <=> S-Adenosyl-L-homocysteine + Precorrin 5 (R05181, EC 2.1.1.133). Catalysed by precorrin-4/cobalt-precorrin-4 C11-methyltransferase: cobM.
6) Precorrin 5 => Precorrin 6X. Reaction R05219. No gene is listed for this step.
7) Precorrin 6X => Precorrin 6Y. Precorrin 6Y + NADP+ <=> Precorrin 6X + NADPH + H+ (R05150, EC 1.3.1.54). Catalysed by precorrin-6A/cobalt-precorrin-6A reductase: cobK.
8) Precorrin 6Y => Precorrin 8X. 2 S-Adenosyl-L-methionine + Precorrin 6Y <=> 2 S-Adenosyl-L-homocysteine + Precorrin 8X + CO2 (R05149, EC 2.1.1.132). Catalysed by precorrin-6B C5,15-methyltransferase / cobalt-precorrin-6B C5,C15-methyltransferase: cbiT.
9) Precorrin 8X <=> Hydrogenobyrinate (R05177, EC 5.4.99.61). Catalysed by precorrin-8X/cobalt-precorrin-8 methylmutase: cbiC.
10) Hydrogenobyrinate => Hydrogenobyrinate a,c diamide. Hydrogenobyrinate + 2 L-Glutamine + 2 ATP + 2 H2O <=> Hydrogenobyrinate a,c diamide + 2 Orthophosphate + 2 L-Glutamate + 2 ADP (R05224, EC 6.3.5.9). Catalysed by cobyrinic acid a,c-diamide synthase: RGna_05570.
11) Hydrogenobyrinate a,c diamide => Cob(II)yrinate a,c diamide. Reaction R05227. No gene is listed for this step.

[Further reactions]
* Porphobilinogen => Hydroxymethylbilane. 4 Porphobilinogen + H2O <=> Hydroxymethylbilane + 4 Ammonia (R00084, EC 2.5.1.61). Catalysed by hydroxymethylbilane synthase: RGna_05535.
* Hydroxymethylbilane => Uroporphyrinogen III. Hydroxymethylbilane <=> Uroporphyrinogen III + H2O (R03165, EC 4.2.1.75). Catalysed by uroporphyrinogen III methyltransferase / synthase: cobA.
* Cob(I)yrinate a,c diamide => Adenosyl cobyrinate a,c diamide. Cob(I)yrinate a,c diamide + ATP <=> Adenosyl cobyrinate a,c diamide + Triphosphate (R05220, EC 2.5.1.17). Catalysed by cob(I)alamin adenosyltransferase: RGna_06670; cob(I)alamin adenosyltransferase: RGna_05625.
* Fe2+ => Fe3+. Oxygen + 4 Fe2+ + 4 H+ <=> 4 Fe3+ + 2 H2O (R00078, EC 1.16.3.1). Catalysed by bacterioferritin: RGna_01600.
* Cob(I)alamin => Cobamide coenzyme. ATP + Cob(I)alamin <=> Triphosphate + Cobamide coenzyme (R01492, EC 2.5.1.17). Catalysed by cob(I)alamin adenosyltransferase: RGna_06670; cob(I)alamin adenosyltransferase: RGna_05625.
* L-Threonine O-3-phosphate => D-1-Aminopropan-2-ol O-phosphate. L-Threonine O-3-phosphate <=> D-1-Aminopropan-2-ol O-phosphate + CO2 (R06530, EC 4.1.1.81). Catalysed by threonine-phosphate decarboxylase: RGna_04965, RGna_05545.
* Cobinamide => Adenosyl cobinamide. ATP + Cobinamide <=> Triphosphate + Adenosyl cobinamide (R07268, EC 2.5.1.17). Catalysed by cob(I)alamin adenosyltransferase: RGna_06670; cob(I)alamin adenosyltransferase: RGna_05625.

Name of this pathway: Porphyrin metabolism - Mediterraneibacter gnavus
KEGG pathway rgn00860
Class: Metabolism > Metabolism of cofactors and vitamins

[Modules complete in this genome]
* Cobalamin biosynthesis, cobyrinate a,c-diamide => cobalamin (M00122)
